molybdenum cofactor biosynthesis

Organism: Zea mays Oh43
Source: MaizeGDB_E2P2_Oh43 E2P2 pathway table (computationally predicted pathway/genome database)
The source copy stores no step order; order and directions below are inferred from shared metabolites.

Identifier: PWY-6823
Pathway class: Molybdenum-Containing Cofactor Biosynthesis
Linked pathways: molybdopterin -> molybdenum cofactor biosynthesis
Evidence in the reference record: experimental

Summary (from the reference record of this pathway):
General Background The transition element molybdenum (Mo) has been long known as an essential micronutrient across the kingdoms of plants, animals, fungi and bacteria. However, molybdate itself is catalytically inactive and, with the exception of bacterial nitrogenase, needs to be activated through complexation by a special cofactor. There are several molybdenum cofactors, including molybdopterin (MPT), guanylyl molybdenum cofactor (MGD), cytidylyl molybdenum cofactor, or others [PMID 1587808]. The chemical nature and biosynthesis of molybdenum cofactors have been investigated in detail in bacteria [PMID 7836363, 8514783, 8514782, 1587808, 14761975] and plants [PMID 16669776, 16784786, 12147719, 16234918, 9421926]. All of the different cofactors are synthesized from molybdopterin (MPT). The variability of the molybdenum cofactors found in bacteria is achieved by the attachment of GMP, AMP, IMP, or CMP to the phosphate group of MPT. The MPT structure is conserved in all organisms and it has been demonstrated that its biosynthesis is preserved in bacteria and plants alike. It is produced from GTP via cyclic pyranopterin monophosphate (precursor Z) in two steps catalyzed by cyclic pyranopterin monophosphate synthase and molybdopterin synthase [PMID 7890743]. The small subunits of MPT synthases from different organisms (such as the bacterial MoaD protein) contain a double glycine motif at the C terminus. The free carboxylate group of the terminal glycine is activated by an accessory protein (MoeB in bacteria, MOCS3 in humans and Cnx5 in plants) to a carboxy-adenylate form, which is then sulfurylated by a sulfurase, resulting in a thiocarboxylate. Each small subunit in the complex donates the sulfur atom of the thiocarboxylate to cyclic pyranopterin monophosphate, resulting in formation of molybdopterin [PMID 11459846]. The insertion of Mo into molybdopterin, forming the biologically active prosthetic group, is catalyzed in eukaryotes by a multifunctional two-domain protein. The protein first activates molybdopterin to adenylyl-molybdopterin [PMID 15504727, 9341109, 11554796, 12590921, 10823911] and then inserts molybdate into the cofactor in a step that involves AMP cleavage [PMID 16636046, 15504727]. In a somewhat analogous manner, in Escherichia coli the MoeA protein mediates ligation of Mo to molybdopterin while the MogA protein enhances this process in an ATP-dependent manner [PMID 17198377]. The insertion of Mo coincides with the release of copper bound to the molybdopterin dithiolate sulfur [PMID 15306815] which seems to play a more stabilizing role of MPT-AMP than being actively involved in Mo insertion [PMID 16636046]. About This Pathway A difference between the prokaryotic and eukaryotic pathways occurs early in the pathway. In the bacterial pathway, the cysteine desulfurase (IscS) transfers a sulfur atom from L-cysteine directly to the small subunit of the MPT synthase, MoaD. In the eukaryotic pathway the sulfur from L-cysteine is first transferred to a cysteine desulfurylase (NFS1) [PMID 18650437], which transfers it to the sulfurylase domain of MOCS3. The latter transfers the sulfur to the small subunit of the molybdopterin synthase. Other differences between the two pathways are at the enzyme level. Some of the eukaryotic enzymes are fusion proteins with two functional domains, each catalyzing a different step in the pathway, while the bacterial proteins are single domain enzymes and catalyze only a single step.

Steps:
1. a carboxy-adenylated [small subunit of molybdopterin synthase] + a [molybdopterin synthase sulfurtransferase]-S-sulfanyl-L-cysteine + a reduced two electron carrier => a thiocarboxylated [small subunit of molybdopterin synthase] + a [molybdopterin synthase sulfurtransferase]-L-cysteine + AMP + an oxidized electron carrier + H+ (EC 2.8.1.11; RXN-12473)
   enzyme: molybdopterin synthase sulfurtransferase, encoded by Zm00039ab075040, Zm00039ab383290
   follows step 5
2. S-adenosyl-L-methionine + GTP + a reduced two electron carrier => (8S)-3',8-cyclo-7,8-dihydroguanosine 5'-triphosphate + L-methionine + 5'-deoxyadenosine + an oxidized electron carrier + H+ (EC 4.1.99.22; RXN-8340)
   enzyme: GTP 3',8-cyclase, encoded by Zm00039ab081240, Zm00039ab249600
3. (8S)-3',8-cyclo-7,8-dihydroguanosine 5'-triphosphate => cyclic pyranopterin phosphate + diphosphate (EC 4.6.1.17; RXN-17809)
   enzyme: cyclic pyranopterin monophosphate synthase, encoded by Zm00039ab081240
4. cyclic pyranopterin phosphate + 2 thiocarboxylated [small subunit of molybdopterin synthase] + H2O => molybdopterin + 2 small subunit of molybdopterin synthase + 3 H+ (EC 2.8.1.12; RXN-8342)
   enzyme: molybdopterin synthase, encoded by Zm00039ab212990
   follows step 1
5. a small subunit of molybdopterin synthase + ATP + H+ => a carboxy-adenylated [small subunit of molybdopterin synthase] + diphosphate (EC 2.7.7.80; RXN-11361)
   enzyme: molybdopterin-synthase adenylyltransferase, encoded by Zm00039ab075040, Zm00039ab383290
6. adenylyl-molybdopterin + molybdate + H+ => MoO2-molybdopterin cofactor + AMP + H2O (EC 2.10.1.1; RXN-8348)
   enzyme: molybdopterin molybdotransferase, encoded by Zm00039ab442240

Genes (6): Zm00039ab075040, Zm00039ab383290, Zm00039ab081240, Zm00039ab249600, Zm00039ab212990, Zm00039ab442240
